# Chloroalkane and chloroalkene degradation - Mycolicibacterium smegmatis MC2 155
KEGG pathway msg00625
Organism: Mycolicibacterium smegmatis MC2 155 (Prokaryotes > Bacteria > Actinomycetota > Mycolicibacterium)
The steps and any description are KEGG's general ones. This genome's genes are matched to them by orthology.
Class: Metabolism > Xenobiotics biodegradation and metabolism

## Reactions
* Formaldehyde => Formate. 2 Formaldehyde + H2O <=> Formate + Methanol (R00614, EC 1.2.98.1). Catalysed by formaldehyde dismutase / methanol dehydrogenase: MSMEI_6081.
* 1,2-Dichloroethane => 2-Chloroethanol. 1,2-Dichloroethane + H2O <=> 2-Chloroethanol + Hydrochloric acid (R05284, EC 3.8.1.5). Catalysed by haloalkane dehalogenase: dhmA1 (MSMEI_6149), dhaA (MSMEI_6656).
* 2-Chloroethanol => Chloroacetaldehyde. 2-Chloroethanol + 2 Ferricytochrome c <=> Chloroacetaldehyde + 2 Ferrocytochrome c + 2 H+ (R05285, EC 1.1.2.8). Catalysed by alcohol dehydrogenase (cytochrome c): MSMEI_3638.
* Chloroacetaldehyde => Chloroacetic acid. Chloroacetaldehyde + NAD+ + H2O <=> Chloroacetic acid + NADH + H+ (R05286, EC 1.2.1.3). Catalysed by aldehyde dehydrogenase (NAD+): MSMEI_0302, MSMEI_0320, MSMEI_0442, aldA (MSMEI_2184), aldA (MSMEI_2492), MSMEI_2807, aldA (MSMEI_3307), MSMEI_4675, aldA (MSMEI_5700).
* Chloroacetic acid => Glycolate. Chloroacetic acid + H2O <=> Glycolate + Hydrochloric acid (R05287, EC 3.8.1.2, 3.8.1.3). Catalysed by 2-haloacid dehalogenase: MSMEI_0112, MSMEI_3369, MSMEI_3961; haloacetate dehalogenase: MSMEI_1940, MSMEI_6526.
* trans-1,3-Dichloropropene => trans-3-Chloro-2-propene-1-ol. trans-1,3-Dichloropropene + H2O <=> trans-3-Chloro-2-propene-1-ol + Hydrochloric acid (R05367, EC 3.8.1.5). Catalysed by haloalkane dehalogenase: dhmA1, dhaA.
* trans-3-Chloro-2-propene-1-ol => trans-3-Chloroallyl aldehyde. trans-3-Chloro-2-propene-1-ol + NAD+ <=> trans-3-Chloroallyl aldehyde + NADH + H+ (R05233, EC 1.1.1.1). Catalysed by S-(hydroxymethyl)glutathione dehydrogenase / alcohol dehydrogenase: adhB (MSMEI_0210), adhB (MSMEI_5707); acetaldehyde dehydrogenase / alcohol dehydrogenase: MSMEI_0269; alcohol dehydrogenase, propanol-preferring: MSMEI_2001, adhA (MSMEI_3530), MSMEI_3826, MSMEI_6651.
* trans-3-Chloroallyl aldehyde => trans-3-Chloroacrylic acid. trans-3-Chloroallyl aldehyde + H2O <=> trans-3-Chloroacrylic acid + 2 H+ (R05237, EC 1.2.1.3). Catalysed by aldehyde dehydrogenase (NAD+): MSMEI_0302, MSMEI_0320, MSMEI_0442, aldA, MSMEI_2807, MSMEI_4675.
* cis-1,3-Dichloropropene => cis-3-Chloro-2-propene-1-ol. cis-1,3-Dichloropropene + H2O <=> cis-3-Chloro-2-propene-1-ol + Hydrochloric acid (R05368, EC 3.8.1.5). Catalysed by haloalkane dehalogenase: dhmA1, dhaA.
* cis-3-Chloro-2-propene-1-ol => cis-3-Chloroallyl aldehyde. cis-3-Chloro-2-propene-1-ol + NAD+ <=> cis-3-Chloroallyl aldehyde + NADH + H+ (R05234, EC 1.1.1.1). Catalysed by S-(hydroxymethyl)glutathione dehydrogenase / alcohol dehydrogenase: adhB; acetaldehyde dehydrogenase / alcohol dehydrogenase: MSMEI_0269; alcohol dehydrogenase, propanol-preferring: MSMEI_2001, adhA, MSMEI_3826, MSMEI_6651.
* cis-3-Chloroallyl aldehyde => cis-3-Chloroacrylic acid. cis-3-Chloroallyl aldehyde + H2O <=> cis-3-Chloroacrylic acid + 2 H+ (R05238, EC 1.2.1.3). Catalysed by aldehyde dehydrogenase (NAD+): MSMEI_0302, MSMEI_0320, MSMEI_0442, aldA, MSMEI_2807, MSMEI_4675.
